MapMan bin: RNA biosynthesis > transcriptional regulation > bZIP  transcription factor superfamily > TGA transcription factor activity > transcription factor (TGA)
Species: Ananas comosus
Database: MapMan bin assignment (PLAZA 5.0)
Identifier: 15.5.4.4.1
Parent bin: RNA biosynthesis > transcriptional regulation > bZIP  transcription factor superfamily > TGA transcription factor activity

Genes assigned to this bin (11):
Aco017113, Aco016723, Aco015663, Aco026148, Aco013769, Aco001064, LOC109725416, Aco001737, LOC109706478, LOC109720524, LOC109728445
